Citrobacter koseri ATCC BAA-895
===============================

Carbohydrate-active enzymes of this genome, by CAZy family (locus or protein name [GenBank protein]).
Taxonomy ID: 290338
Lineage: cellular organisms; Bacteria; Pseudomonadati; Pseudomonadota; Gammaproteobacteria; Enterobacterales; Enterobacteriaceae; Citrobacter; Citrobacter koseri
Glycoside Hydrolases (GH) in 48 proteins; GlycosylTransferases (GT) in 42 proteins; Carbohydrate Esterases (CE) in 4 proteins; Carbohydrate-Binding Modules (CBM) in 9 proteins

GH1
  CKO_00292 [ABV11455.1]
  CKO_04071 [ABV15137.1]
  CKO_04265 [ABV15323.1]
GH2
  CKO_02825 [ABV13931.1]
GH3
  CKO_00662 [ABV11816.1]
  CKO_01949 [ABV13076.1]
GH4
  CKO_00028 [ABV11207.1]
  CKO_01759 [ABV12888.1]
GH8
  CKO_04974 [ABV16018.1]
GH13
  CKO_01011 [ABV12157.1]
  CKO_03572 [ABV14651.1]
  CKO_03578 [ABV14657.1]
  CKO_05029 [ABV16072.1]
GH18+CBM5+CBM5
  CKO_02217 [ABV13340.1]
GH19+CBM73
  CKO_02215 [ABV13338.1]
GH23
  CKO_00225 [ABV11390.1]
  CKO_01198 [ABV12338.1]
  CKO_02216 [ABV13339.1]
  CKO_03394 [ABV14477.1]
  CKO_04338 [ABV15395.1]
GH23+CBM50+CBM50
  CKO_02972 [ABV14076.1]
GH24
  CKO_01876 [ABV13003.1]
GH31
  CKO_02297 [ABV13419.1]
  CKO_03134 + CKO_03135 (fragments) [ABV14225.1]
GH32
  CKO_02944 [ABV14050.1]
GH37
  CKO_01209 [ABV12349.1]
  CKO_04958 [ABV16002.1]
GH38
  CKO_02413 (fragment) [ABV13530.1]
  CKO_03577 [ABV14656.1]
GH43
  CKO_03264 [ABV14348.1]
GH73
  CKO_01978 [ABV13104.1]
GH77
  CKO_04837 [ABV15882.1]
GH88
  CKO_02447 [ABV13564.1]
  CKO_04418 [ABV15474.1]
GH102
  CKO_04178 [ABV15242.1]
GH103
  CKO_04055 [ABV15121.1]
GH105
  CKO_01082 [ABV12225.1]
GH154
  CKO_04420 [ABV15476.1]
  CKO_02449 [ABV13566.1]
GH186
  CKO_02019 [ABV13145.1]
  CKO_01462 [ABV12595.1]
GHnc
  CKO_00898 [ABV12048.1]
  CKO_05027 [ABV16070.1]
  CKO_00018 [ABV11197.1]
  CKO_01961 [ABV13088.1]
GT2
  CKO_00726 [ABV11878.1]
  CKO_00730 [ABV11882.1]
  CKO_01844 [ABV12971.1]
  CKO_02018 [ABV13144.1]
  CKO_02889 [ABV13995.1]
  CKO_04916 [ABV15960.1]
  CKO_04977 [ABV16021.1]
  CKO_05074 [ABV16117.1]
  CKO_05082 [ABV16125.1]
GT4
  CKO_00735 [ABV11887.1]
  CKO_00742 [ABV11894.1]
  CKO_05089 [ABV16132.1]
GT5
  CKO_04848 [ABV15893.1]
GT8
  CKO_05084 [ABV16127.1]
  CKO_05085 [ABV16128.1]
  CKO_05086 [ABV16129.1]
GT9
  CKO_05079 [ABV16122.1]
  CKO_05080 [ABV16123.1]
  CKO_05083 [ABV16126.1]
GT19
  CKO_03184 [ABV14269.1]
GT20
  CKO_01054 [ABV12197.1]
GT26
  CKO_00136 [ABV11310.1]
GT28
  CKO_03285 [ABV14369.1]
GT30
  CKO_05090 [ABV16133.1]
GT35
  CKO_04838 [ABV15883.1]
  CKO_04847 [ABV15892.1]
GT41
  CKO_01016 [ABV12162.1]
GT51
  CKO_00263 [ABV11427.1]
  CKO_03220 [ABV14304.1]
  CKO_04611 [ABV15662.1]
  CKO_04819 [ABV15864.1]
GT52
  CKO_00009 [ABV11188.1]
GT56
  CKO_00134 [ABV11308.1]
GT111
  CKO_00752 [ABV11904.1]
GT119
  CKO_03286 [ABV14370.1]
  CKO_02523 [ABV13632.1]
GT120
  CKO_00135 [ABV11309.1]
GT121
  CKO_05081 [ABV16124.1]
GTnc
  CKO_00728 [ABV11880.1]
  CKO_02890 [ABV13996.1]
GTnc+GT25
  CKO_02892 [ABV13998.1]
CE8
  CKO_02362 [ABV13484.1]
CE9
  CKO_02487 [ABV13604.1]
  CKO_04535 [ABV15589.1]
CE11
  CKO_03279 [ABV14363.1]
CBM34+GH13
  CKO_02764 [ABV13870.1]
CBM48+GH13
  CKO_04850 [ABV15895.1]
  CKO_04851 [ABV15896.1]
CBM50
  CKO_01107 [ABV12250.1]
  CKO_04012 [ABV15084.1]
  CKO_04102 [ABV15168.1]